MapMan bin: Coenzyme metabolism
Species: Aquilegia oxysepala
Database: MapMan bin assignment (PLAZA 5.0)
Identifier: 7
Child terms with annotated genes: Coenzyme metabolism > molybdenum cofactor biosynthesis (9); Coenzyme metabolism > FMN/FAD biosynthesis (22); Coenzyme metabolism > iron-sulfur cluster assembly machinery (48); Coenzyme metabolism > tetrapyrrol biosynthesis (26); Coenzyme metabolism > chlorophyll metabolism (33); Coenzyme metabolism > phylloquinone biosynthesis (8); Coenzyme metabolism > lipoic acid biosynthesis (3); Coenzyme metabolism > thiamine pyrophosphate biosynthesis (6); Coenzyme metabolism > S-adenosyl methionine (SAM) cycle (4); Coenzyme metabolism > coenzyme A biosynthesis (10); Coenzyme metabolism > tetrahydrofolate metabolism (29); Coenzyme metabolism > biotin biosynthesis (6); Coenzyme metabolism > pyridoxalphosphate biosynthesis (5); Coenzyme metabolism > prenylquinone biosynthesis (22); Coenzyme metabolism > NAD/NADP biosynthesis (12)

Coenzyme metabolism > molybdenum cofactor biosynthesis (9):
Aqoxy102s002, Aqoxy3G01066, Aqoxy1G01551_Aqoxy1G01552, Aqoxy1G00582, Aqoxy3G02341, Aqoxy2G03523, Aqoxy1G02957, Aqoxy6G00316, Aqoxy1G00030

Coenzyme metabolism > FMN/FAD biosynthesis (22):
Aqoxy1G00026 Aqoxy1G02071 Aqoxy1G02436 Aqoxy1G02437 Aqoxy1G02891 Aqoxy1G03516 Aqoxy2G00030 Aqoxy2G01235 Aqoxy2G01476 Aqoxy2G02549 Aqoxy331s002 Aqoxy3G01085 Aqoxy3G01524 Aqoxy3G02565 Aqoxy4G03033 Aqoxy5G00154 Aqoxy5G02848 Aqoxy6G00710 Aqoxy7G00336 Aqoxy7G00340 Aqoxy7G00623 Aqoxy7G03118

Coenzyme metabolism > iron-sulfur cluster assembly machinery (48):
Aqoxy1G00313 Aqoxy1G01947 Aqoxy1G02185 Aqoxy1G03742 Aqoxy2G00665 Aqoxy2G00667 Aqoxy2G00707 Aqoxy2G00719 Aqoxy2G01203 Aqoxy2G01205 Aqoxy2G01234 Aqoxy2G02255 Aqoxy2G02641 Aqoxy2G02906 Aqoxy3G00478 Aqoxy3G00701 Aqoxy3G01046 Aqoxy3G01252 Aqoxy3G01574 Aqoxy3G02403 Aqoxy3G02632 Aqoxy3G02826 Aqoxy3G02912 Aqoxy3G03572 Aqoxy3G03945
Aqoxy4G02256 Aqoxy5G00233 Aqoxy5G00305 Aqoxy5G00457 Aqoxy5G01120 Aqoxy5G01302 Aqoxy5G03428 Aqoxy5G03714 Aqoxy6G00125 Aqoxy6G00237 Aqoxy6G00238 Aqoxy6G00443 Aqoxy6G00638 Aqoxy6G01106 Aqoxy6G02400 Aqoxy6G02716 Aqoxy7G00078 Aqoxy7G00560 Aqoxy7G00765 Aqoxy7G01406 Aqoxy7G01822 Aqoxy7G02984 Aqoxy7G03432

Coenzyme metabolism > tetrapyrrol biosynthesis (26):
Aqoxy6G01386, Aqoxy6G00207, Aqoxy7G03200, Aqoxy7G02183, Aqoxy3G01668, Aqoxy4G00510, Aqoxy7G01007, Aqoxy6G02995, Aqoxy144s004, Aqoxy6G02874, Aqoxy3G03785, Aqoxy3G02839, Aqoxy7G01274, Aqoxy2G00740, Aqoxy2G01868, Aqoxy5G02854, Aqoxy5G01945, Aqoxy6G01372, Aqoxy2G00303, Aqoxy6G01296, Aqoxy5G04048, Aqoxy6G00054, Aqoxy1G01372, Aqoxy6G02043, Aqoxy2G00060,
Aqoxy5G03584

Coenzyme metabolism > chlorophyll metabolism (33):
Aqoxy2G00686, Aqoxy2G01627, Aqoxy392s001, Aqoxy2G00847, Aqoxy5G00410, Aqoxy2G00035_Aqoxy2G00036, Aqoxy2G00215, Aqoxy6G02562, Aqoxy1G00530, Aqoxy6G00221, Aqoxy2G00152, Aqoxy4G00488, Aqoxy3G03403, Aqoxy2G03456, Aqoxy3G02384, Aqoxy7G01644, Aqoxy1G02576, Aqoxy5G01233, Aqoxy2G03105, Aqoxy5G00083, Aqoxy3G03822, Aqoxy2G00279, Aqoxy2G01526, Aqoxy5G00409, Aqoxy3G00558,
Aqoxy7G00495, Aqoxy2G04093, Aqoxy5G00408, Aqoxy6G00009, Aqoxy4G02498, Aqoxy6G00283, Aqoxy2G00461, Aqoxy5G03144

Coenzyme metabolism > phylloquinone biosynthesis (8):
Aqoxy5G01924, Aqoxy1G00111, Aqoxy3G02909, Aqoxy3G00578, Aqoxy5G02839, Aqoxy1G01911, Aqoxy3G03280, Aqoxy3G02861

Coenzyme metabolism > lipoic acid biosynthesis (3):
Aqoxy1G02648 Aqoxy7G02133 Aqoxy6G00960

Coenzyme metabolism > thiamine pyrophosphate biosynthesis (6):
Aqoxy2G03824 Aqoxy4G01983 Aqoxy4G02661 Aqoxy5G00131 Aqoxy5G00729 Aqoxy5G01212

Coenzyme metabolism > S-adenosyl methionine (SAM) cycle (4):
Aqoxy3G01357 Aqoxy5G02780 Aqoxy2G03926 Aqoxy2G02554

Coenzyme metabolism > coenzyme A biosynthesis (10):
Aqoxy3G03447, Aqoxy2G00480, Aqoxy3G01739, Aqoxy2G03764, Aqoxy3G03446, Aqoxy5G01592, Aqoxy5G00709, Aqoxy3G02917, Aqoxy5G04084, Aqoxy2G02471

Coenzyme metabolism > tetrahydrofolate metabolism (29):
Aqoxy1G00605, Aqoxy1G00821, Aqoxy2G00099, Aqoxy2G00629, Aqoxy2G02430, Aqoxy3G00847, Aqoxy3G02627, Aqoxy3G03864, Aqoxy3G03865, Aqoxy4G00220, Aqoxy4G00223, Aqoxy4G00687, Aqoxy4G02436, Aqoxy5G00019, Aqoxy5G00715, Aqoxy5G01491, Aqoxy5G01571, Aqoxy6G00397, Aqoxy6G01173, Aqoxy6G03012, Aqoxy6G03013, Aqoxy6G03014, Aqoxy6G03037, Aqoxy7G00148, Aqoxy7G00816,
Aqoxy7G02809, Aqoxy7G03349, Aqoxy7G03833, Aqoxy7G04045

Coenzyme metabolism > biotin biosynthesis (6):
Aqoxy1G01637, Aqoxy2G04109, Aqoxy356s001, Aqoxy5G04147, Aqoxy7G00808, Aqoxy7G03117

Coenzyme metabolism > pyridoxalphosphate biosynthesis (5):
Aqoxy1G03172 Aqoxy2G00897 Aqoxy3G00138 Aqoxy4G02555 Aqoxy7G01681

Coenzyme metabolism > prenylquinone biosynthesis (22):
Aqoxy7G03018 Aqoxy3G03260 Aqoxy7G03753 Aqoxy4G01853 Aqoxy7G00284 Aqoxy1G01776 Aqoxy2G03484 Aqoxy2G00538 Aqoxy94s003 Aqoxy94s001 Aqoxy5G02199 Aqoxy3G00735 Aqoxy7G03083 Aqoxy2G03778 Aqoxy4G03091 Aqoxy1G00571 Aqoxy5G00385 Aqoxy5G01321 Aqoxy3G02135 Aqoxy2G02413 Aqoxy1G01913 Aqoxy5G02861

Coenzyme metabolism > NAD/NADP biosynthesis (12):
Aqoxy1G00025, Aqoxy1G01045, Aqoxy2G00231, Aqoxy2G01051, Aqoxy3G00285, Aqoxy456s001, Aqoxy4G03118, Aqoxy5G02377, Aqoxy5G03714, Aqoxy6G00863, Aqoxy6G01280, Aqoxy7G01736
